Vesicle trafficking > post-Golgi trafficking > vesicle tethering > RAB5-RAB7-dependent pathway > RAB5 nucleotide exchange factor (VPS9)
Arabidopsis thaliana, MapMan bin assignment (PLAZA 5.0)

Identifier: 22.3.4.5.2
Parent bin: Vesicle trafficking > post-Golgi trafficking > vesicle tethering > RAB5-RAB7-dependent pathway

Genes assigned to this bin (2):
- VPS9B (vacuolar protein sorting-associated 9A-like protein)
- VPS9A (Vacuolar sorting protein 9 (VPS9) domain-containing protein)
